Gluconeogenesis in Helicobacter jaachi

Class: Carbohydrate biosynthesis. Proteins placed by automatic annotation (unreviewed entries).

Member: pyruvate, water dikinase (EC 2.7.9.2). Genes: ppsA (LS71_005715, A0A4U8T9T7)
  pyruvate + ATP + H2O = phosphoenolpyruvate + AMP + phosphate + 2 H(+) [RHEA:11364]
Member: triose-phosphate isomerase (EC 5.3.1.1). Genes: LS71_000235 (A0A4U8TD73)
  D-glyceraldehyde 3-phosphate = dihydroxyacetone phosphate [RHEA:18585]
